One subsystem of AGORA2 Meiothermus silvanus DSM 9946, a genome-scale metabolic model of Meiothermus silvanus DSM 9946, version 2.01: 5 reactions and 12 genes.
Reactions are grouped by the subsystem they have in other AGORA2 strains.

1. Acetoacetyl Coenzyme A:Acetate Coa-Transferase, EC 6.2.1.16
   Acetoacetate + ATP + CoA -> Acetoacetyl-CoA + AMP + Diphosphate  (cytoplasm)
   Genes: MESIL_RS07260 or ((MESIL_RS07760 or MESIL_RS12260 or MESIL_RS11700 or MESIL_RS08010) and unknown gene)
   Rhea 16120; KEGG R01357; MetaNetX MNXR95136

2. Acetate Coenzyme A Ligase (ADP-Forming), EC 6.2.1.13
   ATP + CoA + Propionate -> ADP + phosphate + Propanoyl-CoA  (cytoplasm)
   Genes: unknown gene and (MESIL_RS07985 or MESIL_RS07980)
   MetaNetX MNXR95221

3. Phosphate acetyltransferase, EC 2.3.1.8
   phosphate + Propanoyl-CoA -> CoA + Propanoyl phosphate  (cytoplasm)
   Genes: MESIL_RS11710
   MetaNetX MNXR4501

4. 2-Hydroxybutane-1,2,4-tricarboxylate hydro-lyase
   Homocitrate <-> H2O + cis-Homoaconitate (iAF692)  (cytoplasm)
   Genes: MESIL_RS02250 or MESIL_RS02255
   MetaNetX MNXR3441

5. Methylmalonyl-CoA mutase, EC 5.4.99.2
   Succinyl-CoA <-> (R)-methylmalonyl-CoA(5-)  (cytoplasm)
   Genes: MESIL_RS08655 or MESIL_RS07790
   MetaNetX MNXR3604

Subsystem: Propanoate metabolism